Clusters of the STRING functional association network
Organism: Cavia porcellus

Semaphorin-plexin signaling pathway involved in bone trabecula morphogenesis, and Plexin, TIG domain 1: PLXNB1, RHOD, RND1, PLXNB2, SEMA4D, PLXNB3
PDZ domain-containing protein GIPC1/2/3, and Cochlear hair cell ribbon synapse: GIPC2, MACC1, GIPC3, GIPC1, MYO6
Mixed, incl. Keratinocyte migration, and Protein polyglutamylation: Lrrc10, LRRC58, LRG1, PODNL1, LRRC26, LRRC59
Mixed, incl. Protein kinase 5 complex, and Tau and MAP protein, tubulin-binding repeat: CABLES2, C2CD5, FIBP, CABLES1, Mapt, CDK5R1, MAP4, Map2, Cdk5r2, CDK5, RBBP8NL
Protein kinase 5 complex, and Tau and MAP protein, tubulin-binding repeat: Mapt, CDK5R1, Map2, Cdk5r2, CDK5
CDK5 and ABL1 enzyme substrate 1/2, and DNA endonuclease RBBP8-like: CABLES2, C2CD5, FIBP, CABLES1, RBBP8NL
Mixed, incl. GON domain, and FARP1/FARP2/FRMD7, FERM domain C-lobe: FRMD7, ADAMTS9, CPNE7, LRRC55, Fgf9
Mixed, incl. FRMD4A/B, FERM domain C-lobe, and RNA guanylyltransferase activity: C10orf88, TEX9, THG1L, FRMD4B, CCDC112
Milk protein, and Butyrophilin subfamily 1/2, SPRY/PRY domain: CSN3, WFDC3, HEATR6, BTN1A1, CSN1S1
Mixed, incl. Cysteine-type deubiquitinase activity, and IBR domain: ZUP1, USP15, PRRT2, OTUD7B, TBC1D22B, RNF14, TNIP3, USP33, ANKIB1, RNF216, FASTKD1, TBC1D22A, ACBD3, RNF19A, OTUD4, UBAC1, ARIH2, ZRANB1, OTULINL, USPL1, USP19, USP45, USP4, SART3, RNF123, USP11, MBOAT7, OTUD6B, TGM6, Gdpgp1, MDM1, Rnf217, SNCG, SIAH1, RNF149, OTUD7A, SLC16A14, OTUD5, VXN, USP43, SPATA2, SIAH2, ZNF319, JOSD2, SNCAIP, ENSCPOP00000026288, CYHR1, USP20, Cacybp, JOSD1, SIAH3, NOL4, RNF144B, SACS, Mcemp1, NOL4L, RNF144A
Mixed, incl. Domain in ubiquitin-specific proteases., and Seven-in-absentia protein, TRAF-like domain: ZUP1, USP15, TBC1D22B, USP33, FASTKD1, TBC1D22A, ACBD3, UBAC1, USPL1, USP19, USP45, USP4, SART3, RNF123, USP11, OTUD6B, Gdpgp1, SNCG, SIAH1, OTUD5, USP43, SIAH2, JOSD2, SNCAIP, ENSCPOP00000026288, CYHR1, USP20, Cacybp, SIAH3, Mcemp1
Mixed, incl. Domain in ubiquitin-specific proteases., and OTU-like cysteine protease: ZUP1, USP15, TBC1D22B, USP33, TBC1D22A, ACBD3, UBAC1, USPL1, USP45, USP4, SART3, RNF123, USP11, OTUD6B, Gdpgp1, OTUD5, USP43, USP20
Mixed, incl. Domain in ubiquitin-specific proteases., and E3 ubiquitin-protein ligase RNF123/RSPRY1-like: ZUP1, USP15, USP33, UBAC1, USPL1, USP4, SART3, RNF123, USP11, OTUD5, USP20
Ubiquitin-like domain, USP-type, and Peptidase family C78: ZUP1, USP15, USP4, SART3, USP11, OTUD5
Domain in ubiquitin-specific proteases., and E3 ubiquitin-protein ligase RNF123/RSPRY1-like: USP33, UBAC1, USPL1, RNF123, USP20
Small leucine-rich proteoglycan, class I, decorin/asporin/byglycan, and Keratan sulfate degradation: OMD, ASPN, BGN, FMOD, PRELP, LRR1, OGN
Mixed, incl. Golgi-dynamics membrane-trafficking, and 1,4-alpha-oligoglucan phosphorylase activity: TBC1D22B, TBC1D22A, ACBD3, Gdpgp1, USP43
Mixed, incl. Seven-in-absentia protein, TRAF-like domain, and Calcyclin-binding Protein, CS domain: FASTKD1, USP19, SNCG, SIAH1, SIAH2, SNCAIP, ENSCPOP00000026288, CYHR1, Cacybp, SIAH3
Calcyclin-binding Protein, CS domain, and Seven-in-absentia protein, TRAF-like domain: USP19, SIAH1, SIAH2, ENSCPOP00000026288, Cacybp
Mixed, incl. IBR domain, and OTU-like cysteine protease: PRRT2, OTUD7B, RNF14, TNIP3, ANKIB1, RNF216, RNF19A, OTUD4, ARIH2, ZRANB1, OTULINL, MBOAT7, TGM6, MDM1, Rnf217, OTUD7A, VXN, SPATA2, NOL4, RNF144B, SACS, NOL4L, RNF144A
IBR domain, and Protein deubiquitination involved in ubiquitin-dependent protein catabolic process: OTUD7B, RNF14, TNIP3, ANKIB1, RNF216, RNF19A, ARIH2, ZRANB1, OTULINL, MBOAT7, Rnf217, OTUD7A, SPATA2, RNF144B
IBR domain, and Peptidase family C101: ANKIB1, RNF216, RNF19A, ARIH2, OTULINL, SPATA2, RNF144B
Protein deubiquitination involved in ubiquitin-dependent protein catabolic process, and Phosphatidylinositol acyl-chain remodeling: OTUD7B, TNIP3, ZRANB1, MBOAT7, OTUD7A
Nucleolar protein 4 family, and Negative regulation of centriole replication: MDM1, VXN, NOL4, NOL4L, RNF144A
Mixed, incl. Protein canopy homolog, and Fascin: MYLIP, FSCN3, Cnpy1, RNF10, LRP10, Cnpy2, MESD
Mostly uncharacterized, incl. Structural constituent of myelin sheath, and cyclin/CDK positive transcription elongation factor complex: GPA33, VWA7, Vsir, IGSF11, LGALS2, FIBCD1, CDK12, DIXDC1, CCNQ, H0VFQ7_CAVPO, TM4SF4, MYEF2, HDGFL3, HDGF, MARVELD3, HMCN2, TM4SF20, SLC45A1, LRRC52, H0VU16_CAVPO, C11orf86, WFIKKN1, MARVELD1, C1QL2, ABHD15, DPY19L4, PSIP1, POGK, WFIKKN2, MAL, CCNK, ILDR2, CTXN2, MALL, TMEM9B, HDGFL2, TMEM9, TSPAN8, PLLP, ILDR1, POGZ, LRRC3, SNN
Mostly uncharacterized, incl. cyclin/CDK positive transcription elongation factor complex, and Domain with conserved PWWP motif: VWA7, Vsir, IGSF11, FIBCD1, CDK12, DIXDC1, CCNQ, H0VFQ7_CAVPO, MYEF2, HDGFL3, HDGF, MARVELD3, HMCN2, SLC45A1, LRRC52, H0VU16_CAVPO, C11orf86, WFIKKN1, MARVELD1, C1QL2, DPY19L4, PSIP1, POGK, WFIKKN2, MAL, CCNK, ILDR2, CTXN2, TMEM9B, HDGFL2, TMEM9, ILDR1, POGZ, LRRC3, SNN
Mixed, incl. cyclin/CDK positive transcription elongation factor complex, and Domain with conserved PWWP motif: VWA7, CDK12, DIXDC1, CCNQ, H0VFQ7_CAVPO, MYEF2, HDGFL3, HDGF, HMCN2, SLC45A1, C11orf86, C1QL2, DPY19L4, PSIP1, CCNK, CTXN2, TMEM9B, HDGFL2, TMEM9, POGZ, LRRC3, SNN
Mixed, incl. cyclin/CDK positive transcription elongation factor complex, and HIV integrase-binding domain superfamily: CDK12, DIXDC1, CCNQ, H0VFQ7_CAVPO, MYEF2, HDGFL3, HDGF, HMCN2, PSIP1, CCNK, CTXN2, HDGFL2, POGZ, SNN
Mixed, incl. cyclin/CDK positive transcription elongation factor complex, and H3K9me3 modified histone binding: CDK12, DIXDC1, CCNQ, H0VFQ7_CAVPO, HDGF, CCNK, HDGFL2
Mixed, incl. TMEM9, and Dpy-19/Dpy-19-like: VWA7, SLC45A1, C1QL2, DPY19L4, TMEM9B, LRRC3
Mixed, incl. Lipolysis stimulated receptor (LSR), and Structural constituent of myelin sheath: Vsir, IGSF11, FIBCD1, MARVELD3, LRRC52, H0VU16_CAVPO, WFIKKN1, MARVELD1, POGK, WFIKKN2, MAL, ILDR2, ILDR1
Mixed, incl. UNC-6/NTR/C345C module, and Positive regulation of collagen catabolic process: Vsir, IGSF11, FIBCD1, WFIKKN1, WFIKKN2
Structural constituent of myelin sheath, and Lipolysis stimulated receptor (LSR): MARVELD3, H0VU16_CAVPO, MARVELD1, MAL, ILDR2
Mixed, incl. Myelin and lymphocyte (MAL) protein, and L6 membrane: GPA33, LGALS2, TM4SF4, TM4SF20, ABHD15, MALL, TSPAN8, PLLP
Mixed, incl. D-Tyr-tRNA(Tyr) deacylase, and Histone pre-mRNA stem-loop binding: SLBP, CTIF, G2E3, Ankle1, AKAP6, BTBD7, PSRC1, MIF4GD, DYM, ERI1, DTD2, ERI2, DTD1, Pimreg, GAS2L3, ZNF2, CELSR2, SBF2
D-Tyr-tRNA(Tyr) deacylase, and SBF1/SBF2 domain: G2E3, DTD2, DTD1, ZNF2, SBF2
Mixed, incl. Calsyntenin, and Olfactory learning: CLSTN3, PTPRT, C1QL1, LRRTM1, TPBG
Mixed, incl. Histone pre-mRNA stem-loop binding, and MIF4G domain: SLBP, CTIF, Ankle1, MIF4GD, ERI1, ERI2
Mostly uncharacterized, incl. Transglutaminase, N-terminal, and Transmembrane protein 176A/B: KLK8, APCDD1, Caltrin2, ZDHHC3, ADAMTS20, TGM4, DSG4, TMEM42, BEST1, Svp, SERPINB12, TMEM176A, HEPACAM, C5orf46, KRTDAP, CPXM1, TGM5, SLC24A1, WFDC5, Eps8l3, GPNMB, H0VT19_CAVPO, ACP4, Fam25a, GDAP1L1, CDSN, Tmem176b, TMEM47, SBSN
